Clade-specific metabolism > Brassicaceae > glucosinolate biosynthesis > methylthioalkylmalate isomerase heterodimer > large subunit
Olea europaea, MapMan bin assignment (PLAZA 5.0)

Identifier: 30.1.1.3.1
Parent bin: Clade-specific metabolism > Brassicaceae > glucosinolate biosynthesis > methylthioalkylmalate isomerase heterodimer

Genes assigned to this bin (1):
- Oeu061871.1
